Organism: Hordeum vulgare
Source: MapMan bin assignment (PLAZA 5.0)

Genes assigned to this bin (5):
Horvu_MOREX_1H01G498300, Horvu_MOREX_1H01G257100, Horvu_MOREX_5H01G067200, Horvu_MOREX_1H01G189500, Horvu_MOREX_3H01G127500

MapMan bin: Multi-process regulation > RAM (Regulation of Ace2 and Morphogenesis) signalling > protein kinase component (NDR)
Identifier: 27.12.1
Parent bin: Multi-process regulation > RAM (Regulation of Ace2 and Morphogenesis) signalling
